Organism: Rattus norvegicus
EC: 2.3.1.20; 2.3.1.76

Reactions catalysed:
11-cis-Retinol + Acetyl-CoA => Retinyl palmitate + Coenzyme A
Vitamin A + Acetyl-CoA => Retinyl ester + Coenzyme A

Function:
Essential acyltransferase that catalyzes the terminal and only committed step in triacylglycerol synthesis by using diacylglycerol and fatty acyl CoA as substrates. Required for synthesis and storage of intracellular triglycerides. Probably plays a central role in cytosolic lipid accumulation. In liver, is primarily responsible for incorporating endogenously synthesized fatty acids into triglycerides. Functions also as an acyl-CoA retinol acyltransferase (ARAT) (By similarity).

Enzyme or complex: Acyl-CoA wax alcohol acyltransferase 1 (Diacylglycerol O-acyltransferase 2, Dgat2, UniProt Q8K4Y4)